Pyridoxal 5'-phosphate biosynthesis in Prauserella flavalba

Class: Cofactor biosynthesis. Proteins placed by automatic annotation (unreviewed entries).

Member: pyridoxal 5'-phosphate synthase (glutamine hydrolyzing) (EC 4.3.3.6). Genes: pdxS (BA062_20270, A0A318LHN1)
  aldehydo-D-ribose 5-phosphate + D-glyceraldehyde 3-phosphate + L-glutamine = pyridoxal 5'-phosphate + L-glutamate + phosphate + 3 H2O + H(+) [RHEA:31507]
Member: pyridoxal 5'-phosphate synthase (glutamine hydrolyzing) (EC 4.3.3.6); glutaminase (EC 3.5.1.2). Genes: pdxT (BA062_20300, A0A318LHZ9)
  aldehydo-D-ribose 5-phosphate + D-glyceraldehyde 3-phosphate + L-glutamine = pyridoxal 5'-phosphate + L-glutamate + phosphate + 3 H2O + H(+) [RHEA:31507]
  L-glutamine + H2O = L-glutamate + NH4(+) [RHEA:15889]
